Organism: Mus musculus (translated from human by orthology)
Evidence: text mining, prediction, high-throughput screens or automatic expansion of pathway diagrams; not curated as such by hand

Text-mined or predicted regulation:
- Myc (Myc proto-oncogene protein) induces transcription of [this gene product] [ExTRI; PMID 24835310]
- Transcription factors without a cited paper, each regulates transcription of [this gene product]: Ctcf, E2f4, Egr1, Fos, Foxa1, Gata3, Mitf, Prdm14, Spi1, Stat1, Tp53, Vdr [PAZAR, DoRothEA confidence D]; E2f1 [HOCOMOCO, PAZAR, ReMap, DoRothEA confidence B]; Elf3, Ets1, Etv1, Hmgn3, Hnf1b, Hsf1, Irf1, Kdm5b, Klf6, Klf9, Mafb, Mnt, Myod1, Nr3c1, Pdx1, Pgr, Prox1, Smad3, Tead4, Usf1, Zfx, Znf263, Znf740 [ReMap, DoRothEA confidence D]; Esr1, Tfap2c [PAZAR, ReMap, DoRothEA confidence B]; Max [ARACNe-GTEx, ReMap, DoRothEA confidence C]; Mxi1 [ARACNe-GTEx, HOCOMOCO, JASPAR, ReMap, DoRothEA confidence B]; Mycn [HOCOMOCO, JASPAR, ReMap, DoRothEA confidence C]; Nr2f1 [JASPAR, ReMap, DoRothEA confidence C]

Target: Ctbp2
Identifier: P56546
Protein name: C-terminal-binding protein 2